MapMan bin: Chromatin organisation > nucleosome remodeling > other chromatin remodeling activities > SSO1653-like group > chromatin remodeling factor (ERCC6)
Species: Trifolium pratense
Database: MapMan bin assignment (PLAZA 5.0)
Identifier: 12.4.8.2.3
Parent bin: Chromatin organisation > nucleosome remodeling > other chromatin remodeling activities > SSO1653-like group

Genes assigned to this bin (3):
- TPR.G29256
- TPR.G37376
- TPR.G5864
